Organism: Gibbsiella quercinecans FRB97, genome GCF_002291425.1 (Gammaproteobacteria); 10 of 12 orthologous groups of one pathway present.

- RlmE, 23S rRNA U2552 (ribose-2'-O)-methylase RlmE/FtsJ (COG0293; EC 2.1.1.166): AWC35_RS09510 (WP_095846110.1, 209 aa)
  uridine(2552) in 23S rRNA + S-adenosyl-L-methionine = 2'-O-methyluridine(2552) in 23S rRNA + S-adenosyl-L-homocysteine + H(+)
- RlmF, 23S rRNA A1618 N6-methylase RlmF (COG3129; EC 2.1.1.181): AWC35_RS04845 (WP_183096477.1, 323 aa)
  adenosine(1618) in 23S rRNA + S-adenosyl-L-methionine = N(6)-methyladenosine(1618) in 23S rRNA + S-adenosyl-L-homocysteine + H(+)
- RlmH, 23S rRNA pseudoU1915 N3-methylase RlmH (COG1576; EC 2.1.1.177): AWC35_RS05940 (WP_095845489.1, 156 aa)
  pseudouridine(1915) in 23S rRNA + S-adenosyl-L-methionine = N(3)-methylpseudouridine(1915) in 23S rRNA + S-adenosyl-L-homocysteine + H(+)
- RlmJ, 23S rRNA A2030 N6-methylase RlmJ (COG2961; EC 2.1.1.266): AWC35_RS12835 (WP_095846676.1, 280 aa)
  adenosine(2030) in 23S rRNA + S-adenosyl-L-methionine = N(6)-methyladenosine(2030) in 23S rRNA + S-adenosyl-L-homocysteine + H(+)
- RlmK, 23S rRNA G2069 N7-methylase RlmK or C1962 C5-methylase RlmI (COG1092; EC 2.1.1.264): AWC35_RS20925 (WP_095849126.1, 706 aa), AWC35_RS21025 (WP_095848104.1, 396 aa)
  guanosine(2069) in 23S rRNA + S-adenosyl-L-methionine = N(2)-methylguanosine(2069) in 23S rRNA + S-adenosyl-L-homocysteine + H(+)
- RlmL, 23S rRNA G2445 N2-methylase RlmL (COG0116; EC 2.1.1.173): AWC35_RS20925 (WP_095849126.1, 706 aa)
  guanosine(2445) in 23S rRNA + S-adenosyl-L-methionine = N(2)-methylguanosine(2445) in 23S rRNA + S-adenosyl-L-homocysteine + H(+)
- RlmM, 23S rRNA C2498 (ribose-2'-O)-methylase RlmM (COG2933; EC 2.1.1.186): AWC35_RS17180 (WP_095847433.1, 366 aa)
  cytidine(2498) in 23S rRNA + S-adenosyl-L-methionine = 2'-O-methylcytidine(2498) in 23S rRNA + S-adenosyl-L-homocysteine + H(+)
- RlmN, 23S rRNA A2503 and tRNA A37 adenine C2-methylase RlmN (COG0820; EC 2.1.1.192): AWC35_RS18175 (WP_095847609.1, 398 aa)
  (1) adenosine(2503) in 23S rRNA + 2 reduced [2Fe-2S]-[ferredoxin] + 2 S-adenosyl-L-methionine = 2-methyladenosine(2503) in 23S rRNA + 5'-deoxyadenosine + L-methionine + 2 oxidized [2Fe-2S]-[ferredoxin] + S-adenosyl-L-homocysteine. (2) adenosine(37) in tRNA + 2 reduced [2Fe-2S]-[ferredoxin] + 2 S-adenosyl-L-methionine = 2-methyladenosine(37) in tRNA + 5'-deoxyadenosine + L-methionine + 2 oxidized [2Fe-2S]-[ferredoxin] + S-adenosyl-L-homocysteine
- RlhA, 23S rRNA C2501 and tRNA U34 5'-hydroxylation protein RlhA/YrrN/YrrO (COG0826): AWC35_RS09395 (WP_095846090.1, 331 aa), AWC35_RS09400 (WP_095846091.1, 293 aa), AWC35_RS18880 (WP_095847734.1, 450 aa)
- RluA, 23S rRNA- or tRNA-specific pseudouridine synthase RluA (COG0564; EC 5.4.99.28;EC 5.4.99.29): AWC35_RS01185 (WP_095844660.1, 319 aa), AWC35_RS08290 (WP_095845897.1, 325 aa), AWC35_RS08970 (WP_095846017.1, 216 aa), AWC35_RS17245 (WP_095847446.1, 257 aa)
  uridine(32) in tRNA = pseudouridine(32) in tRNA; uridine(746) in 23S rRNA = pseudouridine(746) in 23S rRNA
Not found in this genome: MrnC (COG1939), YhaM (COG3481)

Pathway or system: 23S rRNA modification.
